A KEGG organism pathway
Organism: Sulfitobacter dubius (Prokaryotes > Bacteria > Alphaproteobacteria > Sulfitobacter)
Genes are placed on KEGG's reference pathway by orthology. The organism may not use every step.
Only part of this genome's gene assignments is listed here.

Reactions
Benzonitrile => Benzamide. Benzonitrile + H2O <=> Benzamide (R05596, EC 4.2.1.84). Catalysed by nitrile hydratase subunit alpha: nthA (R1T39_06340); nitrile hydratase subunit beta: nthB (R1T39_06335).

Name of this pathway: Aminobenzoate degradation - Sulfitobacter dubius
KEGG pathway sdub00627
Class: Metabolism > Xenobiotics biodegradation and metabolism
